MapMan bin: Cellular respiration > oxidative phosphorylation > ATP synthase complex > assembly
Species: Actinidia chinensis
Database: MapMan bin assignment (PLAZA 5.0)
Identifier: 2.4.6.3
Parent bin: Cellular respiration > oxidative phosphorylation > ATP synthase complex
Child terms with annotated genes: Cellular respiration > oxidative phosphorylation > ATP synthase complex > assembly > chaperone (ATP10) (1); Cellular respiration > oxidative phosphorylation > ATP synthase complex > assembly > chaperone (ATP11) (1); Cellular respiration > oxidative phosphorylation > ATP synthase complex > assembly > chaperone (ATP12) (3)

Cellular respiration > oxidative phosphorylation > ATP synthase complex > assembly > chaperone (ATP10) (1):
- Actinidia24162

Cellular respiration > oxidative phosphorylation > ATP synthase complex > assembly > chaperone (ATP11) (1):
Actinidia07625

Cellular respiration > oxidative phosphorylation > ATP synthase complex > assembly > chaperone (ATP12) (3):
- Actinidia16947
- Actinidia18427
- Actinidia35788
